EMBL GEMs Sporocytophaga myxococcoides DSM 11118: Aromatic Acid Breakdown
Organism: Sporocytophaga myxococcoides DSM 11118
3 reactions and 2 genes.
The model file names no subsystems; reactions are grouped by the subsystem or pathway that their identifiers have in BiGG, VMH, KEGG or MetaCyc, so a group may be only a fragment of its pathway.

- H+ [periplasm] + 3 Hydroxyphenylacetic acid [periplasm] → H+ [cytosol] + 3 Hydroxyphenylacetic acid [cytosol]. HPA permease, encoded by WP_081670848.1.
- H+ + NADH + O2 + 3 Hydroxyphenylacetic acid → H2O + NAD+ + 3-4-Dihydroxyphenylacetate in the cytosol. HPA monooxygenase (EC 1.14.14.9), no gene assigned.
- Phenylacetic acid [extracellular space] ⇌ Phenylacetic acid [periplasm]. Phenylacetic acid transport via outer membrane porin, encoded by WP_037575780.1.